A KEGG organism pathway
Organism: Natranaerobius thermophilus (Prokaryotes > Bacteria > Clostridia > Natranaerobius)
Genes are placed on KEGG's reference pathway by orthology. The organism may not use every step.

## Reactions
  Hexanoyl-CoA => trans-Hex-2-enoyl-CoA. Hexanoyl-CoA + FAD <=> trans-Hex-2-enoyl-CoA + FADH2 (R04751, EC 1.3.8.1). Catalysed by butyryl-CoA dehydrogenase: Nther_1881.
  3-Oxohexanoyl-CoA <=> Butanoyl-CoA + Acetyl-CoA. Acetyl-CoA + Butanoyl-CoA <=> CoA + 3-Oxohexanoyl-CoA (R01177, EC 2.3.1.9). Catalysed by acetyl-CoA C-acetyltransferase: Nther_1908.
  Butanoyl-CoA => Crotonoyl-CoA. Butanoyl-CoA + FAD <=> FADH2 + Crotonoyl-CoA (R01175, EC 1.3.8.1). Catalysed by butyryl-CoA dehydrogenase: Nther_1881.
  Acetoacetyl-CoA <=> Acetyl-CoA. 2 Acetyl-CoA <=> CoA + Acetoacetyl-CoA (R00238, EC 2.3.1.9). Catalysed by acetyl-CoA C-acetyltransferase: Nther_1908.

Name of this pathway: Fatty acid degradation - Natranaerobius thermophilus
KEGG pathway nth00071
Class: Metabolism > Lipid metabolism
